Organism: Ignatzschineria ureiclastica. Proteins placed by automatic annotation (unreviewed entries).

Sub-pathway: 4-methyl-5-(2-phosphoethyl)-thiazole from 5-(2-hydroxyethyl)-4-methylthiazole
Step 1 of 1: hydroxyethylthiazole kinase (EC 2.7.1.50). Genes: thiM (DC083_06605, A0A2U2ADP0)
  5-(2-hydroxyethyl)-4-methylthiazole + ATP = 4-methyl-5-(2-phosphooxyethyl)-thiazole + ADP + H(+) [RHEA:24212]

Sub-pathway: thiamine phosphate from 4-amino-2-methyl-5-diphosphomethylpyrimidine and 4-methyl-5-(2-phosphoethyl)-thiazole
Step 1 of 1: thiamine phosphate synthase (EC 2.5.1.3). Genes: thiE (DC083_06610, A0A2U2ADT2)
  2-[(2R,5Z)-2-carboxy-4-methylthiazol-5(2H)-ylidene]ethyl phosphate + 4-amino-2-methyl-5-(diphosphooxymethyl)pyrimidine + 2 H(+) = thiamine phosphate + CO2 + diphosphate [RHEA:47844]
  2-(2-carboxy-4-methylthiazol-5-yl)ethyl phosphate + 4-amino-2-methyl-5-(diphosphooxymethyl)pyrimidine + 2 H(+) = thiamine phosphate + CO2 + diphosphate [RHEA:47848]
  4-methyl-5-(2-phosphooxyethyl)-thiazole + 4-amino-2-methyl-5-(diphosphooxymethyl)pyrimidine + H(+) = thiamine phosphate + diphosphate [RHEA:22328]

Not placed at a step:
Member: pyridoxal kinase (EC 2.7.1.35). Genes: thiD (DC083_09885, A0A2U2AC94)
  pyridoxal + ATP = pyridoxal 5'-phosphate + ADP + H(+) [RHEA:10224]
Member: phosphomethylpyrimidine synthase (EC 4.1.99.17). Genes: thiC (DC083_04065, A0A2U2AEK0)
  5-amino-1-(5-phospho-beta-D-ribosyl)imidazole + S-adenosyl-L-methionine = 4-amino-2-methyl-5-(phosphooxymethyl)pyrimidine + CO + 5'-deoxyadenosine + formate + L-methionine + 3 H(+) [RHEA:24840]
Member: thiazole synthase (EC 2.8.1.10). Genes: thiG (DC083_04770, A0A2U2AEY4)
  [ThiS sulfur-carrier protein]-C-terminal-Gly-aminoethanethioate + 2-iminoacetate + 1-deoxy-D-xylulose 5-phosphate = [ThiS sulfur-carrier protein]-C-terminal Gly-Gly + 2-[(2R,5Z)-2-carboxy-4-methylthiazol-5(2H)-ylidene]ethyl phosphate + 2 H2O + H(+) [RHEA:26297]
Member: aminopyrimidine aminohydrolase (EC 3.5.99.2). Genes: tenA (DC083_02295, A0A2U2AHA2)
  4-amino-5-aminomethyl-2-methylpyrimidine + H2O = 4-amino-5-hydroxymethyl-2-methylpyrimidine + NH4(+) [RHEA:31799]
  thiamine + H2O = 5-(2-hydroxyethyl)-4-methylthiazole + 4-amino-5-hydroxymethyl-2-methylpyrimidine + H(+) [RHEA:17509]
Other members. Genes: thiD (DC083_06615, A0A2U2ADP4)

Pathway: thiamine diphosphate biosynthesis (cofactor biosynthesis) in Ignatzschineria ureiclastica.
